A KEGG organism pathway
Organism: Bufo bufo (common toad) (Eukaryotes > Animals > Amphibians > Anura)
Genes are placed on KEGG's reference pathway by orthology. The organism may not use every step.

[Genes]
- POP1 (121001668): ribonucleases P/MRP protein subunit POP1 isoform X1 [K01164; EC 3.1.26.5]
- 121000226: small subunit 18S ribosomal RNA [K01979]
- 120992884: 28S ribosomal RNA [K01982]
- 120978302: large subunit 5.8S ribosomal RNA [K01986]
- 120996876: 5.8S ribosomal RNA [K01986]
- 121002914: 5.8S ribosomal RNA [K01986]
- 121006311: 5.8S ribosomal RNA [K01986]
- CSNK2A2 (120980737): casein kinase II subunit alpha' isoform X1 [K03097; EC 2.7.11.1]
- CSNK2A1 (121003461): LOW QUALITY PROTEIN: casein kinase II subunit alpha [K03097; EC 2.7.11.1]
- CSNK2B (120977272): casein kinase II subunit beta [K03115]
- EIF6 (121004841): translation initiation factor 6 [K03264]
- POP5 (120991430): ribonuclease P/MRP protein subunit POP5 [K03537; EC 3.1.26.5]
- POP4 (120980640): ribonuclease P protein subunit p29 [K03538; EC 3.1.26.5]
- RPP30 (121003670): ribonuclease P protein subunit p30 [K03539; EC 3.1.26.5]
- DROSHA (121001174): ribonuclease 3 [K03685; EC 3.1.26.3]
- GTPBP4 (121002727): nucleolar GTP-binding protein [K06943]
- RIOK1 (121001791): serine/threonine-protein kinase RIO1 [K07178; EC 2.7.11.1]
- RIOK2 (120992538): serine/threonine-protein kinase RIO2 [K07179; EC 2.7.11.1]
- NMD3 (120997853): 60S ribosomal export protein NMD3 [K07562]
- RAN (120988655): GTP-binding nuclear protein Ran [K07936]
- 120993690: LOW QUALITY PROTEIN: GTP-binding nuclear protein Ran, testis-specific isoform-like [K07936]
- RCL1 (120989196): RNA 3'-terminal phosphate cyclase-like protein [K11108]
- GAR1 (120989918): H/ACA ribonucleoprotein complex subunit 1 [K11128]
- NHP2 (120987059): H/ACA ribonucleoprotein complex subunit 2 [K11129]
- 120983431: H/ACA ribonucleoprotein complex subunit 3 [K11130]
- 120983438: H/ACA ribonucleoprotein complex subunit 3 [K11130]
- 120983441: H/ACA ribonucleoprotein complex subunit 3 [K11130]
- NOB1 (120980841): RNA-binding protein NOB1 [K11883]
- XRN1 (120997791): 5'-3' exoribonuclease 1 [K12618; EC 3.1.13.-]
- XRN2 (120998847): 5'-3' exoribonuclease 2 [K12619; EC 3.1.13.-]
- SNU13 (120978719): U4/U6 small nuclear ribonucleoprotein SNU13 [K12845]
- REXO2 (120995823): oligoribonuclease [K13288; EC 3.1.-.-]
- NXT2 (120977087): NTF2-related export protein 1/2 [K14285]
- XPO1 (120998866): exportin-1 [K14290]
- 120996740: small nucleolar RNA U3 [K14483]
- 120996748: small nucleolar RNA U3 [K14483]
- NAT10 (120981177): N-acetyltransferase 10 [K14521; EC 2.3.1.-]
- RPP38 (121001846): ribonuclease P protein subunit p38 [K14523; EC 3.1.26.5]
- RPP25 (120986205): ribonuclease P protein subunit p25 [K14525; EC 3.1.26.5]
- RPP25L (120992095): ribonuclease P protein subunit p25-like protein [K14525; EC 3.1.26.5]
- POP7 (120986672): ribonuclease P protein subunit p20 isoform X1 [K14527; EC 3.1.26.5]
- 120999281: uncharacterized protein LOC120999281 [K14530; EC 3.1.26.5]
- RPP40 (121001604): ribonuclease P protein subunit p40 [K14530; EC 3.1.26.5]
- EFL1 (120985873): ribosome assembly protein 1 [K14536; EC 3.6.5.-]
- GNL2 (120995311): nuclear GTP-binding protein [K14537]
- GNL3L (120977160): nuclear GTP-binding protein [K14538]
- GNL3 (120979259): nuclear GTP-binding protein [K14538]
- 120991024: nuclear GTP-binding protein [K14538]
- 120989310: large subunit GTPase 1 [K14539; EC 3.6.1.-]
- LSG1 (120997953): large subunit GTPase 1 [K14539; EC 3.6.1.-]
- NOL6 (120992290): U3 small nucleolar RNA-associated protein 22 [K14544]
- RRP7A (120979498): ribosomal RNA-processing protein 7 [K14545]
- WDR43 (120999644): U3 small nucleolar RNA-associated protein 5 [K14546]
- UTP4 (120980709): U3 small nucleolar RNA-associated protein 4 [K14548]
- UTP15 (120992458): U3 small nucleolar RNA-associated protein 15 [K14549]
- HEATR1 (120998788): U3 small nucleolar RNA-associated protein 10 [K14550]
- WDR75 (121008603): NET1-associated nuclear protein 1 (U3 small nucleolar RNA-associated protein 17) [K14552]
- UTP18 (121003379): U3 small nucleolar RNA-associated protein 18 [K14553]
- WDR36 (120992567): U3 small nucleolar RNA-associated protein 21 [K14554]
- TBL3 (121007643): U3 small nucleolar RNA-associated protein 13 [K14555]
- WDR3 (120994326): U3 small nucleolar RNA-associated protein 12 [K14556]
- UTP6 (120980715): U3 small nucleolar RNA-associated protein 6 [K14557]
- PWP2 (120994296): periodic tryptophan protein 2 [K14558]
- MPHOSPH10 (120985731): U3 small nucleolar RNA-associated protein MPP10 [K14559]
- IMP3 (120993421): U3 small nucleolar ribonucleoprotein protein IMP3 [K14560]
- IMP4 (120977944): U3 small nucleolar ribonucleoprotein protein IMP4 [K14561]
- TCOF1 (121008177): Treacher Collins syndrome protein [K14562]
- FBL (120992579): rRNA 2'-O-methyltransferase fibrillarin [K14563; EC 2.1.1.-]
- 121000726: rRNA 2'-O-methyltransferase fibrillarin [K14563; EC 2.1.1.-]
- NOP56 (120990563): nucleolar protein 56 [K14564]
- NOP58 (121008373): nucleolar protein 58 [K14565]
- UTP14A (120977286): U3 small nucleolar RNA-associated protein 14 [K14567]
- EMG1 (121004156): ribosomal RNA small subunit methyltransferase NEP1 [K14568; EC 2.1.1.260]
- BMS1 (121003155): ribosome biogenesis protein BMS1 [K14569]
- NVL (120999610): ribosome biogenesis ATPase [K14571]
- MDN1 (120998189): midasin [K14572]
- RBM28 (120985444): nucleolar protein 4 [K14573]
- SBDS (120995541): ribosome maturation protein SDO1 [K14574]
- AFG2A (120989948): ATPase family gene 2 protein homolog A [K14575]
- AK6 (120992481): adenylate kinase isoenzyme 6 [K18532; EC 2.7.4.3]

Name of this pathway: Ribosome biogenesis in eukaryotes - Bufo bufo (common toad)
KEGG pathway bbuf03008
Class: Genetic Information Processing > Translation
